A KEGG organism pathway
Organism: Corynebacterium comes (Prokaryotes > Bacteria > Actinomycetota > Corynebacterium)
The steps and any description are KEGG's general ones. This genome's genes are matched to them by orthology.

[Reaction sequence 1]
Step 1: Acetyl-CoA + Oxaloacetate <=> Citrate. Citrate + CoA <=> Acetyl-CoA + H2O + Oxaloacetate (R00351, EC 2.3.3.1, 2.3.3.5). Catalysed by citrate synthase: gltA2 (CETAM_03590), citA (CETAM_13250); 2-methylcitrate synthase: prpC2 (CETAM_02980).
Step 2: Citrate <=> cis-Aconitate. Citrate <=> cis-Aconitate + H2O (R01325, EC 4.2.1.3). Catalysed by aconitate hydratase A / 2-methylisocitrate dehydratase: acnA (CETAM_05265), acn (CETAM_06855).
Step 3: cis-Aconitate <=> Isocitrate. Isocitrate <=> cis-Aconitate + H2O (R01900, EC 4.2.1.3). Catalysed by aconitate hydratase A / 2-methylisocitrate dehydratase: acnA, acn.
Step 4: Isocitrate => Glyoxylate. Isocitrate <=> Succinate + Glyoxylate (R00479, EC 4.1.3.1). Catalysed by isocitrate/methylisocitrate lyase: aceA (CETAM_04005).
Step 5: Acetyl-CoA + Glyoxylate <=> (S)-Malate. (S)-Malate + CoA <=> Acetyl-CoA + H2O + Glyoxylate (R00472, EC 2.3.3.9). Catalysed by malate synthase: glcB (CETAM_04000).
Step 6: (S)-Malate <=> Oxaloacetate. (S)-Malate + NAD+ <=> Oxaloacetate + NADH + H+ (R00342, EC 1.1.1.37). Catalysed by malate dehydrogenase: mdh (CETAM_10175).

[Further reactions]
Acetyl-CoA => Acetoacetyl-CoA. 2 Acetyl-CoA <=> CoA + Acetoacetyl-CoA (R00238, EC 2.3.1.9). Catalysed by acetyl-CoA C-acetyltransferase: CETAM_01600, thlA (CETAM_10215), CETAM_10670.
Propanoyl-CoA => (S)-Methylmalonyl-CoA. ATP + Propanoyl-CoA + HCO3- <=> ADP + Orthophosphate + (S)-Methylmalonyl-CoA (R01859, EC 6.4.1.3). Catalysed by acetyl-CoA/propionyl-CoA/long-chain acyl-CoA carboxylase, biotin carboxylase, biotin carboxyl carrier protein: accC (CETAM_02995); propionyl-CoA/long-chain acyl-CoA carboxylase carboxyl transferase subunit: accD1 (CETAM_03035), accD2 (CETAM_03040); acyl-CoA carboxylase epsilon subunit: CETAM_03030.
2-Phosphoglycolate => Glycolate. 2-Phosphoglycolate + H2O <=> Glycolate + Orthophosphate (R01334, EC 3.1.3.18). Catalysed by phosphoglycolate phosphatase: CETAM_09180.
Hydrogen peroxide => Oxygen. 2 Hydrogen peroxide <=> Oxygen + 2 H2O (R00009, EC 1.11.1.6). Catalysed by catalase: katA (CETAM_01375), katE (CETAM_09975).
Glycine => L-Serine. 5,10-Methylenetetrahydrofolate + Glycine + H2O <=> Tetrahydrofolate + L-Serine (R00945, EC 2.1.2.1). Catalysed by glycine hydroxymethyltransferase: glyA1 (CETAM_04275).
Glycine => Ammonia. Glycine + Tetrahydrofolate + NAD+ <=> 5,10-Methylenetetrahydrofolate + Ammonia + CO2 + NADH + H+ (R01221, EC 1.4.1.27). Catalysed by glycine cleavage system P protein (glycine dehydrogenase): gcvP (CETAM_08955); dihydrolipoyl dehydrogenase: lpd (CETAM_01735); glycine cleavage system T protein (aminomethyltransferase): gcvT (CETAM_08960); glycine cleavage system H protein: gcvH (CETAM_08965).
2-Oxoglutarate + Glyoxylate => 2-Hydroxy-3-oxoadipate. 2-Hydroxy-3-oxoadipate + CO2 <=> 2-Oxoglutarate + Glyoxylate (R00474, EC 2.2.1.5). Catalysed by multifunctional 2-oxoglutarate metabolism enzyme: odhA (CETAM_05085).
L-Glutamate => L-Glutamine. ATP + L-Glutamate + Ammonia <=> ADP + Orthophosphate + L-Glutamine (R00253, EC 6.3.1.2). Catalysed by glutamine synthetase: glnA1 (CETAM_00455), glnA2 (CETAM_08995), glnA3 (CETAM_09120).
Hydroxypyruvate <=> 2-Hydroxy-3-oxopropanoate (R01394, EC 5.3.1.22). Catalysed by hydroxypyruvate isomerase: hyi (CETAM_05985).
D-Glycerate => 2-Phospho-D-glycerate. D-Glycerate + ATP <=> 2-Phospho-D-glycerate + ADP (R08572, EC 2.7.1.165). Catalysed by glycerate 2-kinase: glxK (CETAM_08445).
N-Formylderivatives => Formate. 10-Formyltetrahydrofolate + H2O <=> Formate + Tetrahydrofolate (R00944, EC 3.5.1.10). Catalysed by formyltetrahydrofolate deformylase: purU (CETAM_10845).

Name of this pathway: Glyoxylate and dicarboxylate metabolism - Corynebacterium comes
KEGG pathway ccoe00630
Class: Metabolism > Carbohydrate metabolism

[Modules complete in this genome]
Glyoxylate cycle (M00012)
Glycine cleavage system (M00621)
